Pathway: Cationic antimicrobial peptide (CAMP) resistance - Staphylococcus schweitzeri
KEGG pathway ssh01503
Organism: Staphylococcus schweitzeri (Prokaryotes > Bacteria > Bacilli > Staphylococcus)
Projected from a reference pathway through KEGG orthologs, so not all of it need apply to this organism.
Class: Human Diseases > Drug resistance: antimicrobial

Cationic antimicrobial peptides (CAMPs) play an important role in host defense against microbial infection and are key components of the innate immune response. These are found among all classes of life ranging from prokaryotes to humans. In addition to the natural peptides, thousands of synthetic variants have been produced. CAMPs weaken the integrity of the bacterial inner and outer membranes and subsequently kill bacterial cells. On the other hand, bacteria have developed a number of mechanisms against CAMPs. These resistance mechanisms include decreased affinity to CAMPs by substitution of anionic cell surface constituents with cationic molecules; biosynthesis and crosslinking of cell envelope components; external trapping mechanisms that bind or neutralize the CAMPs by direct secretion of proteins, or the release of CAMPs binding molecules from the host cell surface; membrane efflux pumps; and production of peptidases.

## Interactions and regulation (reference wiring, genes placed by orthology)
Key: -> activation, -| inhibition, => induced expression, =| repressed expression, --- binding, -+- dissociation, ..> indirect effect, -/- lost interaction, ... state change.
Polymyxin B (INN) -> graS_1
graS_1 -> graR_1
graR_1 => dltA; dltB; dltC; dltD; mprF; macB_1; NCTC13712_00626 [vraG]
dltD --- dltB
aur -| LL-37
NCTC13712_00626 [vraG] --- macB_1
dltC --- D-Alanine

## Genes
lytC (NCTC13712_01628): N-acetylmuramoyl-L-alanine amidase LytC precursor [K01448; EC 3.5.1.28]
htrA (NCTC13712_01719): Serine protease Do-like HtrA [K04771; EC 3.4.21.107]
graS_1 (NCTC13712_00624): Sensor histidine kinase graS [K19077; EC 2.7.13.3]
graR_1 (NCTC13712_00623): Glycopeptide resistance-associated protein R [K19078]
dltA (NCTC13712_00875): D-alanine--poly(phosphoribitol) ligase subunit 1 [K03367; EC 6.1.1.13]
dltB (NCTC13712_00876): D-alanyl-lipoteichoic acid biosynthesis protein DltB [K03739]
dltC (NCTC13712_00877): D-alanine--poly(phosphoribitol) ligase subunit 2 [K14188; EC 6.1.1.13]
dltD (NCTC13712_00878): D-alanyl-lipoteichoic acid biosynthesis protein DltD [K03740]
mprF (NCTC13712_01351): Phosphatidylglycerol lysyltransferase [K14205; EC 2.3.2.3]
macB_1 (NCTC13712_00625): Macrolide export ATP-binding/permease protein MacB [K19079]
NCTC13712_00626: FtsX-like permease family [K19080]
aur (NCTC13712_02592): Zinc metalloproteinase aureolysin precursor [K01401; EC 3.4.24.29]

## Modules complete in this genome
Cationic antimicrobial peptide (CAMP) resistance, dltABCD operon (M00725)
Cationic antimicrobial peptide (CAMP) resistance, lysyl-phosphatidylglycerol (L-PG) synthase MprF (M00726)
Cationic antimicrobial peptide (CAMP) resistance, VraFG transporter (M00730)
